IMP biosynthesis via de novo pathway in Hoylesella buccalis ATCC 35310

Class: Purine metabolism. Proteins placed by automatic annotation (unreviewed entries).

Sub-pathway: N(1)-(5-phospho-D-ribosyl)glycinamide from 5-phospho-alpha-D-ribose 1-diphosphate
Step 2 of 2: phosphoribosylamine--glycine ligase (EC 6.3.4.13). Genes: purD (HMPREF0650_0629, D1W7Z8)
  5-phospho-beta-D-ribosylamine + glycine + ATP = N(1)-(5-phospho-beta-D-ribosyl)glycinamide + ADP + phosphate + H(+) [RHEA:17453]

Sub-pathway: N(2)-formyl-N(1)-(5-phospho-D-ribosyl)glycinamide from N(1)-(5-phospho-D-ribosyl)glycinamide (10-formyl THF route)
Step 1 of 1: phosphoribosylglycinamide formyltransferase 1 (EC 2.1.2.2). Genes: purN (HMPREF0650_1192, D1W8V4)
  N(1)-(5-phospho-beta-D-ribosyl)glycinamide + (6R)-10-formyltetrahydrofolate = N(2)-formyl-N(1)-(5-phospho-beta-D-ribosyl)glycinamide + (6S)-5,6,7,8-tetrahydrofolate + H(+) [RHEA:15053]

Sub-pathway: 5-amino-1-(5-phospho-D-ribosyl)imidazole from N(2)-formyl-N(1)-(5-phospho-D-ribosyl)glycinamide
Step 1 of 2: phosphoribosylformylglycinamidine synthase (EC 6.3.5.3). Genes: purL (HMPREF0650_1783, D1W6H2)
  N(2)-formyl-N(1)-(5-phospho-beta-D-ribosyl)glycinamide + L-glutamine + ATP + H2O = 2-formamido-N(1)-(5-O-phospho-beta-D-ribosyl)acetamidine + L-glutamate + ADP + phosphate + H(+) [RHEA:17129]
Step 2 of 2: phosphoribosylformylglycinamidine cyclo-ligase (EC 6.3.3.1). Genes: HMPREF0650_0784 (D1W5B9)
  2-formamido-N(1)-(5-O-phospho-beta-D-ribosyl)acetamidine + ATP = 5-amino-1-(5-phospho-beta-D-ribosyl)imidazole + ADP + phosphate + H(+) [RHEA:23032]

Sub-pathway: 5-amino-1-(5-phospho-D-ribosyl)imidazole-4-carboxylate from 5-amino-1-(5-phospho-D-ribosyl)imidazole (N5-CAIR route)
Step 2 of 2: 5-(carboxyamino)imidazole ribonucleotide mutase (EC 5.4.99.18). Genes: purE (HMPREF0650_1664, D1W3C1)
  5-carboxyamino-1-(5-phospho-D-ribosyl)imidazole + H(+) = 5-amino-1-(5-phospho-D-ribosyl)imidazole-4-carboxylate [RHEA:13193]

Sub-pathway: 5-amino-1-(5-phospho-D-ribosyl)imidazole-4-carboxamide from 5-amino-1-(5-phospho-D-ribosyl)imidazole-4-carboxylate
Step 1 of 2: phosphoribosylaminoimidazolesuccinocarboxamide synthase (EC 6.3.2.6). Genes: purC (HMPREF0650_0781, D1W5B6)
  5-amino-1-(5-phospho-D-ribosyl)imidazole-4-carboxylate + L-aspartate + ATP = (2S)-2-[5-amino-1-(5-phospho-beta-D-ribosyl)imidazole-4-carboxamido]succinate + ADP + phosphate + 2 H(+) [RHEA:22628]
Step 2 of 2: adenylosuccinate lyase (EC 4.3.2.2). Genes: purB (HMPREF0650_1722, D1W5S3)
  (2S)-2-[5-amino-1-(5-phospho-beta-D-ribosyl)imidazole-4-carboxamido]succinate = 5-amino-1-(5-phospho-beta-D-ribosyl)imidazole-4-carboxamide + fumarate [RHEA:23920]
  N(6)-(1,2-dicarboxyethyl)-AMP = fumarate + AMP [RHEA:16853]
